Organism: Roseovarius marisflavi. Proteins placed by automatic annotation (unreviewed entries).

Sub-pathway: (S)-dihydroorotate from bicarbonate
Step 1 of 3: carbamoyl-phosphate synthase (glutamine-hydrolyzing) (EC 6.3.5.5); glutaminase (EC 3.5.1.2). Genes: carA (SAMN05444414_10246, A0A1M6W0Y8)
  hydrogencarbonate + L-glutamine + 2 ATP + H2O = carbamoyl phosphate + L-glutamate + 2 ADP + phosphate + 2 H(+) [RHEA:18633]
  L-glutamine + H2O = L-glutamate + NH4(+) [RHEA:15889]
Step 1 of 3: carbamoyl-phosphate synthase (glutamine-hydrolyzing) (EC 6.3.5.5); carbamoyl-phosphate synthase (ammonia) (EC 6.3.4.16). Genes: carB (SAMN05444414_12239, A0A1M7C088)
  hydrogencarbonate + L-glutamine + 2 ATP + H2O = carbamoyl phosphate + L-glutamate + 2 ADP + phosphate + 2 H(+) [RHEA:18633]
  hydrogencarbonate + NH4(+) + 2 ATP = carbamoyl phosphate + 2 ADP + phosphate + 2 H(+) [RHEA:18029]
Step 2 of 3: aspartate carbamoyltransferase (EC 2.1.3.2). Genes: pyrB (SAMN05444414_11850, A0A1M7BHI3)
  carbamoyl phosphate + L-aspartate = N-carbamoyl-L-aspartate + phosphate + H(+) [RHEA:20013]
Step 3 of 3: dihydroorotase (EC 3.5.2.3). Genes: pyrC (SAMN05444414_10112, A0A1M6UZY2)
  (S)-dihydroorotate + H2O = N-carbamoyl-L-aspartate + H(+) [RHEA:24296]

Sub-pathway: orotate from (S)-dihydroorotate (quinone route)
Step 1 of 1: dihydroorotate dehydrogenase (quinone) (EC 1.3.5.2). Genes: pyrD (SAMN05444414_10616, A0A1M6Y8B6)
  (S)-dihydroorotate + a quinone = orotate + a quinol [RHEA:30187]

Sub-pathway: UMP from orotate
Step 1 of 2: orotate phosphoribosyltransferase (EC 2.4.2.10). Genes: pyrE (SAMN05444414_10111, A0A1M6UZG8)
  orotidine 5'-phosphate + diphosphate = orotate + 5-phospho-alpha-D-ribose 1-diphosphate [RHEA:10380]
Step 2 of 2: orotidine-5'-phosphate decarboxylase (EC 4.1.1.23). Genes: pyrF (SAMN05444414_11498, A0A1M7ARM6)
  orotidine 5'-phosphate + H(+) = UMP + CO2 [RHEA:11596]

Pathway: UMP biosynthesis via de novo pathway (pyrimidine metabolism) in Roseovarius marisflavi.
